# Xylene degradation - Mycolicibacterium gilvum PYR-GCK
KEGG pathway mgi00622
Organism: Mycolicibacterium gilvum PYR-GCK (Prokaryotes > Bacteria > Actinomycetota > Mycolicibacterium)
Genes are placed on KEGG's reference pathway by orthology. The organism may not use every step.
Class: Metabolism > Xenobiotics biodegradation and metabolism

## Reactions
4-Methylbenzyl alcohol => p-Tolualdehyde. 4-Methylbenzyl alcohol + NAD+ <=> p-Tolualdehyde + NADH + H+ (R05282, EC 1.1.1.90). Catalysed by aryl-alcohol dehydrogenase: Mflv_0725.
2-Methylbenzyl alcohol => 2-Methylbenzaldehyde. 2-Methylbenzyl alcohol + NAD+ <=> 2-Methylbenzaldehyde + NADH + H+ (R05348, EC 1.1.1.90). Catalysed by aryl-alcohol dehydrogenase: Mflv_0725.
3-Methylbenzyl alcohol => 3-Methylbenzaldehyde. 3-Methylbenzyl alcohol + NAD+ <=> 3-Methylbenzaldehyde + NADH + H+ (R05347, EC 1.1.1.90). Catalysed by aryl-alcohol dehydrogenase: Mflv_0725.
2-Hydroxy-2,4-pentadienoate => 4-Hydroxy-2-oxopentanoate. 2-Hydroxy-2,4-pentadienoate + H2O <=> 4-Hydroxy-2-oxopentanoate (R02601, EC 4.2.1.80). Catalysed by 2-keto-4-pentenoate hydratase: Mflv_1520.
4-Hydroxy-2-oxopentanoate => Pyruvate + Acetaldehyde. Acetaldehyde + Pyruvate <=> 4-Hydroxy-2-oxopentanoate (R00750, EC 4.1.3.39). Catalysed by 4-hydroxy 2-oxovalerate aldolase: Mflv_1522.
Acetaldehyde <=> Acetyl-CoA. Acetaldehyde + CoA + NAD+ <=> Acetyl-CoA + NADH + H+ (R00228, EC 1.2.1.10). Catalysed by acetaldehyde dehydrogenase: Mflv_1521.
Toluate => cis-1,2-Dihydroxy-4-methylcyclohexa-3,5-diene-1-carboxylate. Toluate + Oxygen + NADH + H+ <=> cis-1,2-Dihydroxy-4-methylcyclohexa-3,5-diene-1-carboxylate + NAD+ (R05290, EC 1.14.12.-). Catalysed by benzoate/toluate 1,2-dioxygenase subunit alpha: Mflv_1355; benzoate/toluate 1,2-dioxygenase subunit beta: Mflv_1354; benzoate/toluate 1,2-dioxygenase reductase component: Mflv_1353.
o-Toluate => 1,2-Dihydroxy-6-methylcyclohexa-3,5-dienecarboxylate. o-Toluate + Oxygen + NADH + H+ <=> 1,2-Dihydroxy-6-methylcyclohexa-3,5-dienecarboxylate + NAD+ (R05428, EC 1.14.12.-). Catalysed by benzoate/toluate 1,2-dioxygenase subunit alpha: Mflv_1355; benzoate/toluate 1,2-dioxygenase subunit beta: Mflv_1354; benzoate/toluate 1,2-dioxygenase reductase component: Mflv_1353.
m-Methylbenzoate => 1,6-Dihydroxy-5-methylcyclohexa-2,4-dienecarboxylate. m-Methylbenzoate + NADH + Oxygen + H+ <=> 1,6-Dihydroxy-5-methylcyclohexa-2,4-dienecarboxylate + NAD+ (R05665, EC 1.14.12.-). Catalysed by benzoate/toluate 1,2-dioxygenase subunit alpha: Mflv_1355; benzoate/toluate 1,2-dioxygenase subunit beta: Mflv_1354; benzoate/toluate 1,2-dioxygenase reductase component: Mflv_1353.
Toluate => cis-1,2-Dihydroxy-4-methylcyclohexa-3,5-diene-1-carboxylate. Toluate + Oxygen + NADPH + H+ <=> cis-1,2-Dihydroxy-4-methylcyclohexa-3,5-diene-1-carboxylate + NADP+ (R05291, EC 1.14.12.-). Catalysed by benzoate/toluate 1,2-dioxygenase subunit alpha: Mflv_1355; benzoate/toluate 1,2-dioxygenase subunit beta: Mflv_1354; benzoate/toluate 1,2-dioxygenase reductase component: Mflv_1353.
